Organism: Tripterygium wilfordii
Source: MapMan bin assignment (PLAZA 5.0)

Genes assigned to this bin (5):
TWI56G0583, TWI36G0511, TWI18G1366, TWI15G1147, TWI12G1401

MapMan bin: Protein homeostasis > protein quality control > ER Quality Control (ERQC) machinery > calnexin/calreticulin chaperone system > CNX-CRT cycle > lectin chaperone (CRT)
Identifier: 19.1.1.1.1.2
Parent bin: Protein homeostasis > protein quality control > ER Quality Control (ERQC) machinery > calnexin/calreticulin chaperone system > CNX-CRT cycle
